A KEGG organism pathway
Organism: Colwellia sp. PAMC 21821 (Prokaryotes > Bacteria > other Gammaproteobacteria > Colwellia)
The steps and any description are KEGG's general ones. This genome's genes are matched to them by orthology.

## Reaction sequence 1
Step 1: D-Glucose 1-phosphate => dTDP-glucose. dTTP + D-Glucose 1-phosphate <=> Diphosphate + dTDP-glucose (R02328, EC 2.7.7.24). Catalysed by glucose-1-phosphate thymidylyltransferase: A3Q33_04215.
Step 2: dTDP-glucose => dTDP-4-oxo-6-deoxy-D-glucose. dTDP-glucose <=> dTDP-4-oxo-6-deoxy-D-glucose + H2O (R06513, EC 4.2.1.46). Catalysed by dTDP-glucose 4,6-dehydratase: A3Q33_04200.
Step 3: dTDP-4-oxo-6-deoxy-D-glucose <=> dTDP-4-dehydro-beta-L-rhamnose (R06514, EC 5.1.3.13). Catalysed by dTDP-4-dehydrorhamnose 3,5-epimerase: A3Q33_04210.
Step 4: dTDP-4-dehydro-beta-L-rhamnose => dTDP-L-rhamnose. dTDP-L-rhamnose + NADP+ <=> dTDP-4-dehydro-beta-L-rhamnose + NADPH + H+ (R02777, EC 1.1.1.133). Catalysed by dTDP-4-dehydrorhamnose reductase: A3Q33_04205.

Name of this pathway: Polyketide sugar unit biosynthesis - Colwellia sp. PAMC 21821
KEGG pathway colw00523
Class: Metabolism > Metabolism of terpenoids and polyketides

## Modules complete in this genome
- dTDP-L-Rha biosynthesis, Glc-1P => dTDP-L-Rha (M00793)
